# Base excision repair - Shewanella youngdeokensis
KEGG pathway syou03410
Organism: Shewanella youngdeokensis (Prokaryotes > Bacteria > other Gammaproteobacteria > Shewanella)
Projected from a reference pathway through KEGG orthologs, so not all of it need apply to this organism.
Only part of this genome's gene assignments is listed here.
Class: Genetic Information Processing > Replication and repair

Base excision repair (BER) is the predominant DNA damage repair pathway for the processing of small base lesions, derived from oxidation and alkylation damages. BER is normally defined as DNA repair initiated by lesion-specific DNA glycosylases and completed by either of the two sub-pathways: short-patch BER where only one nucleotide is replaced and long-patch BER where 2-13 nucleotides are replaced. Each sub-pathway of BER relies on the formation of protein complexes that assemble at the site of the DNA lesion and facilitate repair in a coordinated fashion. This process of complex formation appears to provide an increase in specificity and efficiency to the BER pathway, thereby facilitating the maintenance of genome integrity by preventing the accumulation of highly toxic repair intermediates.

## Genes
- xthA (RGE70_11560): exodeoxyribonuclease III [K01142; EC 3.1.11.2]
- nfo (RGE70_13365): deoxyribonuclease IV [K01151; EC 3.1.21.2]
- ligA (RGE70_11290): DNA ligase (NAD+) [K01972; EC 6.5.1.2]
- polA (RGE70_00225): DNA polymerase I [K02335; EC 2.7.7.7]
- mutY (RGE70_13205): A/G-specific adenine glycosylase [K03575; EC 3.2.2.31]
- ung (RGE70_14525): uracil-DNA glycosylase [K03648; EC 3.2.2.27]
- recJ (RGE70_02595): single-stranded-DNA-specific exonuclease [K07462; EC 3.1.-.-]
- mutM (RGE70_00505): formamidopyrimidine-DNA glycosylase [K10563; EC 3.2.2.23, 4.2.99.18]
- nth (RGE70_07900): endonuclease III [K10773; EC 3.2.2.-, 4.2.99.18]
- RGE70_06295: AlkA N-terminal domain-containing protein [K13529; EC 3.2.2.21]
